Central Metabolism in Acetobacter pasteurianus subsp ascendens LMG 1590
Subsystem of EMBL GEMs Acetobacter pasteurianus subsp ascendens LMG 1590, a genome-scale metabolic model of Acetobacter pasteurianus subsp ascendens LMG 1590. It holds 4 reactions and 4 genes.
The model file names no subsystems; reactions are grouped by the subsystem or pathway that their identifiers have in BiGG, VMH, KEGG or MetaCyc, so a group may be only a fragment of its pathway.

reaction | equation | compartment | EC | gene rule | PMID
G3PD: Glycerol-3-phosphate dehydrogenase (FAD) | FAD + Glycerol 3-phosphate => Dihydroxyacetone phosphate + FADH2 | cytosol | 1.1.99.5 | WP_019090327.1 | -
GHBDHy: Gamma-hydroxybutyrate dehydrogenase (NADPH) | H+ + NADPH + Succinic semialdehyde <=> Gamma-hydroxybutyrate + NADP+ | cytosol | 1.1.1.-, 1.1.1. | WP_019088303.1 | -
POR: Pyruvate synthase | CoA + Pyruvate + Ferredoxin (oxidized form 4:2) => Acetyl-CoA + CO2 + H+ + Ferredoxin (reduced form 4:2) | cytosol | - | WP_070323184.1 | -
PPDK: Pyruvate,phosphate dikinase. | ATP + Phosphate + Pyruvate => AMP + H+ + Phosphoenolpyruvate + Diphosphate | cytosol | 2.7.9.1 | WP_070323419.1 | -